Organism: Burkholderia paludis. Proteins placed by automatic annotation (unreviewed entries).

Member: apolipoprotein N-acyltransferase (EC 2.3.1.269). Genes: lnt (BPA30113_05747, A0A6J5EJB6)
  N-terminal S-1,2-diacyl-sn-glyceryl-L-cysteinyl-[lipoprotein] + a glycerophospholipid = N-acyl-S-1,2-diacyl-sn-glyceryl-L-cysteinyl-[lipoprotein] + a 2-acyl-sn-glycero-3-phospholipid + H(+) [RHEA:48228]

Pathway: lipoprotein biosynthesis (N-acyl transfer) (protein modification) in Burkholderia paludis.
